Organism: Thalassospira mesophila. Proteins placed by automatic annotation (unreviewed entries).

Member: anhydro-N-acetylmuramic acid kinase (EC 2.7.1.170). Genes: anmK (TMES_15420, A0A1Y2KXU9)
  1,6-anhydro-N-acetyl-beta-muramate + ATP + H2O = N-acetyl-D-muramate 6-phosphate + ADP + H(+) [RHEA:24952]

Pathway: peptidoglycan recycling (cell wall biogenesis) in Thalassospira mesophila.
